A KEGG organism pathway
Organism: Flagellimonas sp. CMM7 (Prokaryotes > Bacteria > Bacteroidota > Flagellimonas)
Genes are placed on KEGG's reference pathway by orthology. The organism may not use every step.

Reaction sequence 1
1. Dimethylallyl diphosphate + Isopentenyl diphosphate => Geranyl diphosphate. Dimethylallyl diphosphate + Isopentenyl diphosphate <=> Diphosphate + Geranyl diphosphate (R01658, EC 2.5.1.1). Catalysed by geranylgeranyl diphosphate synthase, type II: LV704_07465.
2. Geranyl diphosphate + Isopentenyl diphosphate => trans,trans-Farnesyl diphosphate. Geranyl diphosphate + Isopentenyl diphosphate <=> Diphosphate + trans,trans-Farnesyl diphosphate (R02003, EC 2.5.1.10). Catalysed by geranylgeranyl diphosphate synthase, type II: LV704_07465.
3. trans,trans-Farnesyl diphosphate + Isopentenyl diphosphate => Geranylgeranyl diphosphate. trans,trans-Farnesyl diphosphate + Isopentenyl diphosphate <=> Diphosphate + Geranylgeranyl diphosphate (R02061, EC 2.5.1.29). Catalysed by geranylgeranyl diphosphate synthase, type II: LV704_07465.

Reaction sequence 2 (genes listed for only part of it)
1. Acetyl-CoA <=> Acetoacetyl-CoA. 2 Acetyl-CoA <=> CoA + Acetoacetyl-CoA (R00238, EC 2.3.1.9). Catalysed by acetyl-CoA C-acetyltransferase: LV704_01165.
2. Acetoacetyl-CoA + Acetyl-CoA => (S)-3-Hydroxy-3-methylglutaryl-CoA. Reaction R01978. No gene is listed for this step.
3. (S)-3-Hydroxy-3-methylglutaryl-CoA => (R)-Mevalonate. Reaction R02082. No gene is listed for this step.
4. (R)-Mevalonate => (R)-5-Phosphomevalonate. ATP + (R)-Mevalonate <=> ADP + (R)-5-Phosphomevalonate (R02245, EC 2.7.1.36). Catalysed by mevalonate kinase: LV704_11060.
5. (R)-5-Phosphomevalonate => (R)-5-Diphosphomevalonate. Reaction R03245. No gene is listed for this step.
6. (R)-5-Diphosphomevalonate => Isopentenyl diphosphate. ATP + (R)-5-Diphosphomevalonate <=> ADP + Orthophosphate + Isopentenyl diphosphate + CO2 (R01121, EC 4.1.1.33). Catalysed by diphosphomevalonate decarboxylase: LV704_11055.
7. Isopentenyl diphosphate <=> Dimethylallyl diphosphate (R01123, EC 5.3.3.2). Catalysed by isopentenyl-diphosphate Delta-isomerase: idi (LV704_02965).

Further reactions
* (S)-3-Hydroxy-3-methylglutaryl-CoA <=> (R)-Mevalonate. (R)-Mevalonate + CoA + 2 NAD+ <=> (S)-3-Hydroxy-3-methylglutaryl-CoA + 2 NADH + 2 H+ (R02081, EC 1.1.1.88). Catalysed by hydroxymethylglutaryl-CoA reductase: LV704_11340.
* D-Glyceraldehyde 3-phosphate + Pyruvate <=> 1-Deoxy-D-xylulose 5-phosphate. Pyruvate + D-Glyceraldehyde 3-phosphate <=> 1-Deoxy-D-xylulose 5-phosphate + CO2 (R05636, EC 2.2.1.7). Catalysed by 1-deoxy-D-xylulose-5-phosphate synthase: dxs (LV704_07535).
* trans,trans-Farnesyl diphosphate => di-trans,poly-cis-Undecaprenyl diphosphate. trans,trans-Farnesyl diphosphate + 8 Isopentenyl diphosphate <=> di-trans,poly-cis-Undecaprenyl diphosphate + 8 Diphosphate (R06447, EC 2.5.1.31). Catalysed by undecaprenyl diphosphate synthase: LV704_04605.
* trans,trans-Farnesyl diphosphate => all-trans-Octaprenyl diphosphate. trans,trans-Farnesyl diphosphate + 5 Isopentenyl diphosphate <=> all-trans-Octaprenyl diphosphate + 5 Diphosphate (R09248, EC 2.5.1.90). Catalysed by octaprenyl-diphosphate synthase: LV704_04205.
* S-Farnesyl protein => Protein C-terminal S-farnesyl-L-cysteine. S-Farnesyl protein + H2O <=> Protein C-terminal S-farnesyl-L-cysteine + Peptide (R09845, EC 3.4.24.84). Catalysed by STE24 endopeptidase: LV704_14995.

Name of this pathway: Terpenoid backbone biosynthesis - Flagellimonas sp. CMM7
KEGG pathway flb00900
Class: Metabolism > Metabolism of terpenoids and polyketides

Modules complete in this genome
* C10-C20 isoprenoid biosynthesis, bacteria (M00364)
